angiotensin signaling pathway
Heterocephalus glaber, Rat Genome Database Pathway Ontology annotations

Angiotensin peptides Ang II, Ang III, Ang IV and Ang (1-7) generated from a single precursor protein - angiotensinogen - regulate an array of physiological and pathophysiological processes.

Identifier: PW:0000245
Parent terms: is a peptide and protein hormone signaling pathway; part of renin-angiotensin cascade pathway
Child terms with annotated genes: angiotensin II signaling pathway (31); angiotensin III signaling pathway (4); angiotensin IV signaling pathway (4); angiotensin (1-7) signaling pathway (5)
Evidence codes: ISO sequence orthology

Genes annotated directly (1):
- Agt (angiotensinogen): ISO PMID:12676165

Further genes annotated to more specific terms (37):
Mas1, Erbb3, Pdpk1, Anpep, Gna11, Rgs2, Mtus1, Slc9a6, Cnksr1, Gnai3, Lnpep, Agtr1, Mme, Arrb1, Gnai2, Zbtb16, Grk6, Cma1, Agtrap, Grk3, Jak2, Ptpn6, LOC101710182, Pla2g6, Arrb2,
Arap1, Rnpep, Agtr2, Ace, Prkcz, Tyk2, Grk5, Grk2, Ace2, Timp3, Enpep, Gnaq
